Organism: Flavobacterium hydrophilum. Proteins placed by automatic annotation (unreviewed entries).

Other members. Genes: efp (DMB68_09100, A0A2V4C897)

Pathway: polypeptide chain elongation (protein biosynthesis) in Flavobacterium hydrophilum.
